Organism: Magnolia biondii
Source: MapMan bin assignment (PLAZA 5.0)

UBP deubiquitinase activities (16):
MBI06_g36041_MAGBIO, MBI05_g37051_MAGBIO, MBI14_g31379_MAGBIO, MBI07_g41265_MAGBIO, MBI07_g26348_MAGBIO, MBI16_g10269_MAGBIO, MBI05_g02398_MAGBIO, MBI04_g22059_MAGBIO, MBI05_g00716_MAGBIO, MBI14_g24287_MAGBIO, MBI04_g06225_MAGBIO, MBI02_g35764_MAGBIO, MBI05_g36783_MAGBIO, MBI10_g30414_MAGBIO, MBI11_g24569_MAGBIO, MBI17_g27203_MAGBIO

OTU deubiquitinase activities (10):
MBI11_g11955_MAGBIO, MBI02_g41662_MAGBIO, MBI10_g42797_MAGBIO, MBI18_g24222_MAGBIO, MBI04_g14256_MAGBIO, MBI07_g35974_MAGBIO, MBI17_g11103_MAGBIO, MBI08_g34938_MAGBIO, MBI14_g32935_MAGBIO, MBI13_g04790_MAGBIO

UCH deubiquitinase activities (1):
MBI04_g41760_MAGBIO

MapMan bin: Protein homeostasis > ubiquitin-proteasome system > ubiquitin-fold protein deconjugation > ubiquitin deconjugation
Identifier: 19.2.3.1
Parent bin: Protein homeostasis > ubiquitin-proteasome system > ubiquitin-fold protein deconjugation
Child terms with annotated genes: Protein homeostasis > ubiquitin-proteasome system > ubiquitin-fold protein deconjugation > ubiquitin deconjugation > UBP deubiquitinase activities (16); Protein homeostasis > ubiquitin-proteasome system > ubiquitin-fold protein deconjugation > ubiquitin deconjugation > OTU deubiquitinase activities (10); Protein homeostasis > ubiquitin-proteasome system > ubiquitin-fold protein deconjugation > ubiquitin deconjugation > UCH deubiquitinase activities (1)
